One subsystem of EMBL GEMs Sphingobium cloacae NBRC 102517, a genome-scale metabolic model of Sphingobium cloacae NBRC 102517: 193 reactions and 21 genes (part 2 of 2).
The model file names no subsystems; reactions are grouped by the subsystem or pathway that their identifiers have in BiGG, VMH, KEGG or MetaCyc, so a group may be only a fragment of its pathway.

104. Lysophospholipase L2 (2-acylglycerophosphoglycerol, n-C14:1)
   2-Acyl-sn-glycero-3-phosphoglycerol (n-C14:1) + H2O => Glycerophosphoglycerol + H+ + Tetradecenoate (n-C14:1)  (cytosol)
   Genes: WP_066518369.1

105. Lysophospholipase L2 (2-acylglycerophosphoglycerol, n-C16:0)
   2-Acyl-sn-glycero-3-phosphoglycerol (n-C16:0) + H2O => Glycerophosphoglycerol + H+ + Hexadecanoate (n-C16:0)  (cytosol)
   Genes: WP_066518369.1

106. Lysophospholipase L2 (2-acylglycerophosphoglycerol, n-C16:1)
   2-Acyl-sn-glycero-3-phosphoglycerol (n-C16:1) + H2O => Glycerophosphoglycerol + H+ + Hexadecenoate (n-C16:1)  (cytosol)
   Genes: WP_066518369.1

107. Lysophospholipase L2 (2-acylglycerophosphoglycerol, n-C18:0)
   2-Acyl-sn-glycero-3-phosphoglycerol (n-C18:0) + H2O => Glycerophosphoglycerol + H+ + Octadecanoate (n-C18:0)  (cytosol)
   Genes: WP_066518369.1

108. Lysophospholipase L2 (2-acylglycerophosphoglycerol, n-C18:1)
   2-Acyl-sn-glycero-3-phosphoglycerol (n-C18:1) + H2O => Glycerophosphoglycerol + H+ + Octadecenoate (n-C18:1)  (cytosol)
   Genes: WP_066518369.1

109. Phosphatidylglycerol phosphate phosphatase (periplasm, n-C14:0), EC 3.1.3.27
   H2O + Phosphatidylglycerophosphate (didodecanoyl, n-C12:0) => Phosphatidylglycerol (didodecanoyl, n-C12:0) + Phosphate  (periplasm)

110. Cardiolipin synthase (periplasmic, n-C12:0)
   2 Phosphatidylglycerol (didodecanoyl, n-C12:0) <=> Cardiolipin (tetradodecanoyl, n-C12:0) + Glycerol  (periplasm)
   Genes: WP_021246271.1 or WP_066516640.1 or WP_066518058.1 or WP_082731044.1

111. Cardiolipin hydrolase (periplasm, n-C12:0)
   Cardiolipin (tetradodecanoyl, n-C12:0) + H2O => H+ + 1,2-didodecanoyl-sn-glycerol 3-phosphate + Phosphatidylglycerol (didodecanoyl, n-C12:0)  (periplasm)

112. Phospholipase A1 (phosphatidate, n-C12:0) (periplasm), EC 3.1.1.32
   H2O + 1,2-didodecanoyl-sn-glycerol 3-phosphate => 2-dodecanoyl-sn-glycerol 3-phosphate + Dodecanoate (n-C12:0)  (periplasm)
   Genes: WP_007686167.1 or WP_021246275.1

113. Phospholipase A2 (phosphatidate, n-C12:0) (periplasm), EC 3.1.1.4
   H2O + 1,2-didodecanoyl-sn-glycerol 3-phosphate => 1-dodecanoyl-sn-glycerol 3-phosphate + Dodecanoate (n-C12:0) + H+  (periplasm)
   Genes: WP_007686167.1 or WP_021246275.1

114. Lysophospholipase L1 (2-acylglycerophosphotidate, n-C12:0) (periplasm), EC 3.1.1.5
   1-dodecanoyl-sn-glycerol 3-phosphate + H2O => Dodecanoate (n-C12:0) + Glycerol 3-phosphate + H+  (periplasm)
   Genes: WP_066518760.1

115. Phospholipase A1 (phosphatidylglycerol, n-C12:0) (periplasm)
   H2O + Phosphatidylglycerol (didodecanoyl, n-C12:0) => 2-Acyl-sn-glycero-3-phosphoglycerol (n-C12:0) + Dodecanoate (n-C12:0) + H+  (periplasm)
   Genes: WP_007686167.1 or WP_021246275.1

116. Phospholipase A2 (phosphatidylglycerol, n-C12:0) (periplasm)
   H2O + Phosphatidylglycerol (didodecanoyl, n-C12:0) => 1-Acyl-sn-glycero-3-phosphoglycerol (n-C12:0) + Dodecanoate (n-C12:0) + H+  (periplasm)
   Genes: WP_007686167.1 or WP_021246275.1

117. Lysophospholipase L1 (2-acylglycerophosphoglycerol, n-C12:0) (periplasm)
   1-Acyl-sn-glycero-3-phosphoglycerol (n-C12:0) + H2O => Dodecanoate (n-C12:0) + Glycerophosphoglycerol + H+  (periplasm)
   Genes: WP_066518760.1

118. Glycerophosphodiester phosphodiesterase (Glycerophosphoglycerol), EC 3.1.4.46
   Glycerophosphoglycerol + H2O => Glycerol + Glycerol 3-phosphate + H+  (periplasm)

119. Cardiolipin synthase (periplasmic, n-C14:0)
   2 Phosphatidylglycerol (ditetradecanoyl, n-C14:0) <=> Cardiolipin (tetratetradecanoyl, n-C14:0) + Glycerol  (periplasm)
   Genes: WP_021246271.1 or WP_066516640.1 or WP_066518058.1 or WP_082731044.1

120. Cardiolipin hydrolase (periplasm, n-C14:0)
   Cardiolipin (tetratetradecanoyl, n-C14:0) + H2O => H+ + 1,2-ditetradecanoyl-sn-glycerol 3-phosphate + Phosphatidylglycerol (ditetradecanoyl, n-C14:0)  (periplasm)

121. Phospholipase A1 (phosphatidate, n-C14:0) (periplasm), EC 3.1.1.32
   H2O + 1,2-ditetradecanoyl-sn-glycerol 3-phosphate => 2-tetradecanoyl-sn-glycerol 3-phosphate + Tetradecanoate (n-C14:0)  (periplasm)
   Genes: WP_007686167.1 or WP_021246275.1

122. Phospholipase A2 (phosphatidate, n-C14:0) (periplasm), EC 3.1.1.4
   H2O + 1,2-ditetradecanoyl-sn-glycerol 3-phosphate => 1-tetradecanoyl-sn-glycerol 3-phosphate + H+ + Tetradecanoate (n-C14:0)  (periplasm)
   Genes: WP_007686167.1 or WP_021246275.1

123. Lysophospholipase L1 (2-acylglycerophosphotidate, n-C14:0) (periplasm), EC 3.1.1.5
   1-tetradecanoyl-sn-glycerol 3-phosphate + H2O => Glycerol 3-phosphate + H+ + Tetradecanoate (n-C14:0)  (periplasm)
   Genes: WP_066518760.1

124. Phospholipase A1 (phosphatidylglycerol, n-C14:0) (periplasm)
   H2O + Phosphatidylglycerol (ditetradecanoyl, n-C14:0) => 2-Acyl-sn-glycero-3-phosphoglycerol (n-C14:0) + H+ + Tetradecanoate (n-C14:0)  (periplasm)
   Genes: WP_007686167.1 or WP_021246275.1

125. Phospholipase A2 (phosphatidylglycerol, n-C14:0) (periplasm)
   H2O + Phosphatidylglycerol (ditetradecanoyl, n-C14:0) => 1-Acyl-sn-glycero-3-phosphoglycerol (n-C14:0) + H+ + Tetradecanoate (n-C14:0)  (periplasm)
   Genes: WP_007686167.1 or WP_021246275.1

126. Lysophospholipase L1 (2-acylglycerophosphoglycerol, n-C14:0) (periplasm)
   1-Acyl-sn-glycero-3-phosphoglycerol (n-C14:0) + H2O => Glycerophosphoglycerol + H+ + Tetradecanoate (n-C14:0)  (periplasm)
   Genes: WP_066518760.1

127. Cardiolipin synthase (periplasmic, n-C14:1)
   2 Phosphatidylglycerol (ditetradec-7-enoyl, n-C14:1) <=> Cardiolipin (tetratetradec-7-enoyl, n-C14:1) + Glycerol  (periplasm)
   Genes: WP_021246271.1 or WP_066516640.1 or WP_066518058.1 or WP_082731044.1

128. Cardiolipin hydrolase (periplasm, n-C14:1)
   Cardiolipin (tetratetradec-7-enoyl, n-C14:1) + H2O => H+ + 1,2-ditetradec-7-enoyl-sn-glycerol 3-phosphate + Phosphatidylglycerol (ditetradec-7-enoyl, n-C14:1)  (periplasm)

129. Phospholipase A1 (phosphatidate, n-C14:1) (periplasm), EC 3.1.1.32
   H2O + 1,2-ditetradec-7-enoyl-sn-glycerol 3-phosphate => 2-tetradec-7-enoyl-sn-glycerol 3-phosphate + Tetradecenoate (n-C14:1)  (periplasm)
   Genes: WP_007686167.1 or WP_021246275.1

130. Phospholipase A2 (phosphatidate, n-C14:1) (periplasm), EC 3.1.1.4
   H2O + 1,2-ditetradec-7-enoyl-sn-glycerol 3-phosphate => 1-tetradec-7-enoyl-sn-glycerol 3-phosphate + H+ + Tetradecenoate (n-C14:1)  (periplasm)
   Genes: WP_007686167.1 or WP_021246275.1

131. Lysophospholipase L1 (2-acylglycerophosphotidate, n-C14:1) (periplasm), EC 3.1.1.5
   1-tetradec-7-enoyl-sn-glycerol 3-phosphate + H2O => Glycerol 3-phosphate + H+ + Tetradecenoate (n-C14:1)  (periplasm)
   Genes: WP_066518760.1

132. Phospholipase A1 (phosphatidylglycerol, n-C14:1) (periplasm)
   H2O + Phosphatidylglycerol (ditetradec-7-enoyl, n-C14:1) => 2-Acyl-sn-glycero-3-phosphoglycerol (n-C14:1) + H+ + Tetradecenoate (n-C14:1)  (periplasm)
   Genes: WP_007686167.1 or WP_021246275.1

133. Phospholipase A2 (phosphatidylglycerol, n-C14:1) (periplasm)
   H2O + Phosphatidylglycerol (ditetradec-7-enoyl, n-C14:1) => 1-Acyl-sn-glycero-3-phosphoglycerol (n-C14:1) + H+ + Tetradecenoate (n-C14:1)  (periplasm)
   Genes: WP_007686167.1 or WP_021246275.1

134. Lysophospholipase L1 (2-acylglycerophosphoglycerol, n-C14:1) (periplasm)
   1-Acyl-sn-glycero-3-phosphoglycerol (n-C14:1) + H2O => Glycerophosphoglycerol + H+ + Tetradecenoate (n-C14:1)  (periplasm)
   Genes: WP_066518760.1

135. Cardiolipin synthase (periplasmic, n-C16:0)
   2 Phosphatidylglycerol (dihexadecanoyl, n-C16:0) <=> Cardiolipin (tetrahexadecanoyl, n-C16:0) + Glycerol  (periplasm)
   Genes: WP_021246271.1 or WP_066516640.1 or WP_066518058.1 or WP_082731044.1

136. Cardiolipin hydrolase (periplasm, n-C16:0)
   Cardiolipin (tetrahexadecanoyl, n-C16:0) + H2O => H+ + 1,2-dihexadecanoyl-sn-glycerol 3-phosphate + Phosphatidylglycerol (dihexadecanoyl, n-C16:0)  (periplasm)

137. Phospholipase A1 (phosphatidate, n-C16:0) (periplasm), EC 3.1.1.32
   H2O + 1,2-dihexadecanoyl-sn-glycerol 3-phosphate => 2-hexadecanoyl-sn-glycerol 3-phosphate + Hexadecanoate (n-C16:0)  (periplasm)
   Genes: WP_007686167.1 or WP_021246275.1

138. Phospholipase A2 (phosphatidate, n-C16:0) (periplasm), EC 3.1.1.4
   H2O + 1,2-dihexadecanoyl-sn-glycerol 3-phosphate => 1-hexadecanoyl-sn-glycerol 3-phosphate + H+ + Hexadecanoate (n-C16:0)  (periplasm)
   Genes: WP_007686167.1 or WP_021246275.1

139. Lysophospholipase L1 (2-acylglycerophosphotidate, n-C16:0) (periplasm), EC 3.1.1.5
   1-hexadecanoyl-sn-glycerol 3-phosphate + H2O => Glycerol 3-phosphate + H+ + Hexadecanoate (n-C16:0)  (periplasm)
   Genes: WP_066518760.1

140. Phospholipase A1 (phosphatidylglycerol, n-C16:0) (periplasm)
   H2O + Phosphatidylglycerol (dihexadecanoyl, n-C16:0) => 2-Acyl-sn-glycero-3-phosphoglycerol (n-C16:0) + H+ + Hexadecanoate (n-C16:0)  (periplasm)
   Genes: WP_007686167.1 or WP_021246275.1

141. Phospholipase A2 (phosphatidylglycerol, n-C16:0) (periplasm)
   H2O + Phosphatidylglycerol (dihexadecanoyl, n-C16:0) => 1-Acyl-sn-glycero-3-phosphoglycerol (n-C16:0) + H+ + Hexadecanoate (n-C16:0)  (periplasm)
   Genes: WP_007686167.1 or WP_021246275.1

142. Lysophospholipase L1 (2-acylglycerophosphoglycerol, n-C16:0) (periplasm)
   1-Acyl-sn-glycero-3-phosphoglycerol (n-C16:0) + H2O => Glycerophosphoglycerol + H+ + Hexadecanoate (n-C16:0)  (periplasm)
   Genes: WP_066518760.1

143. Cardiolipin synthase (periplasmic, n-C16:1)
   2 Phosphatidylglycerol (dihexadec-9-enoyl, n-C16:1) <=> Cardiolipin (tetrahexadec-9-enoyl, n-C16:1) + Glycerol  (periplasm)
   Genes: WP_021246271.1 or WP_066516640.1 or WP_066518058.1 or WP_082731044.1

144. Cardiolipin hydrolase (periplasm, n-C16:1)
   Cardiolipin (tetrahexadec-9-enoyl, n-C16:1) + H2O => H+ + 1,2-dihexadec-9-enoyl-sn-glycerol 3-phosphate + Phosphatidylglycerol (dihexadec-9-enoyl, n-C16:1)  (periplasm)

145. Phospholipase A1 (phosphatidate, n-C16:1) (periplasm)
   H2O + 1,2-dihexadec-9-enoyl-sn-glycerol 3-phosphate => 2-hexadec-9-enoyl-sn-glycerol 3-phosphate + Hexadecenoate (n-C16:1)  (periplasm)
   Genes: WP_007686167.1 or WP_021246275.1

146. Phospholipase A2 (phosphatidate, n-C16:1) (periplasm)
   H2O + 1,2-dihexadec-9-enoyl-sn-glycerol 3-phosphate => 1-hexadec-9-enoyl-sn-glycerol 3-phosphate + H+ + Hexadecenoate (n-C16:1)  (periplasm)
   Genes: WP_007686167.1 or WP_021246275.1

147. Lysophospholipase L1 (2-acylglycerophosphotidate, n-C16:1) (periplasm)
   1-hexadec-9-enoyl-sn-glycerol 3-phosphate + H2O => Glycerol 3-phosphate + H+ + Hexadecenoate (n-C16:1)  (periplasm)
   Genes: WP_066518760.1

148. Phospholipase A1 (phosphatidylglycerol, n-C16:1) (periplasm)
   H2O + Phosphatidylglycerol (dihexadec-9-enoyl, n-C16:1) => 2-Acyl-sn-glycero-3-phosphoglycerol (n-C16:1) + H+ + Hexadecenoate (n-C16:1)  (periplasm)
   Genes: WP_007686167.1 or WP_021246275.1

149. Phospholipase A2 (phosphatidylglycerol, n-C16:1) (periplasm)
   H2O + Phosphatidylglycerol (dihexadec-9-enoyl, n-C16:1) => 1-Acyl-sn-glycero-3-phosphoglycerol (n-C16:1) + H+ + Hexadecenoate (n-C16:1)  (periplasm)
   Genes: WP_007686167.1 or WP_021246275.1

150. Lysophospholipase L1 (2-acylglycerophosphoglycerol, n-C16:1) (periplasm)
   1-Acyl-sn-glycero-3-phosphoglycerol (n-C16:1) + H2O => Glycerophosphoglycerol + H+ + Hexadecenoate (n-C16:1)  (periplasm)
   Genes: WP_066518760.1

151. Cardiolipin synthase (periplasmic, n-C18:0)
   2 Phosphatidylglycerol (dioctadecanoyl, n-C18:0) <=> Cardiolipin (tetraoctadecanoyl, n-C18:0) + Glycerol  (periplasm)
   Genes: WP_021246271.1 or WP_066516640.1 or WP_066518058.1 or WP_082731044.1

152. Cardiolipin hydrolase (periplasm, n-C18:0)
   Cardiolipin (tetraoctadecanoyl, n-C18:0) + H2O => H+ + 1,2-dioctadecanoyl-sn-glycerol 3-phosphate + Phosphatidylglycerol (dioctadecanoyl, n-C18:0)  (periplasm)

153. Phospholipase A1 (phosphatidate, n-C18:0) (periplasm), EC 3.1.1.32
   H2O + 1,2-dioctadecanoyl-sn-glycerol 3-phosphate => 2-octadecanoyl-sn-glycerol 3-phosphate + Octadecanoate (n-C18:0)  (periplasm)
   Genes: WP_007686167.1 or WP_021246275.1

154. Phospholipase A2 (phosphatidate, n-C18:0) (periplasm), EC 3.1.1.4
   H2O + 1,2-dioctadecanoyl-sn-glycerol 3-phosphate => 1-octadecanoyl-sn-glycerol 3-phosphate + H+ + Octadecanoate (n-C18:0)  (periplasm)
   Genes: WP_007686167.1 or WP_021246275.1

155. Lysophospholipase L1 (2-acylglycerophosphotidate, n-C18:0) (periplasm), EC 3.1.1.5
   1-octadecanoyl-sn-glycerol 3-phosphate + H2O => Glycerol 3-phosphate + H+ + Octadecanoate (n-C18:0)  (periplasm)
   Genes: WP_066518760.1

156. Phospholipase A1 (phosphatidylglycerol, n-C18:0) (periplasm)
   H2O + Phosphatidylglycerol (dioctadecanoyl, n-C18:0) => 2-Acyl-sn-glycero-3-phosphoglycerol (n-C18:0) + H+ + Octadecanoate (n-C18:0)  (periplasm)
   Genes: WP_007686167.1 or WP_021246275.1

157. Phospholipase A2 (phosphatidylglycerol, n-C18:0) (periplasm)
   H2O + Phosphatidylglycerol (dioctadecanoyl, n-C18:0) => 1-Acyl-sn-glycero-3-phosphoglycerol (n-C18:0) + H+ + Octadecanoate (n-C18:0)  (periplasm)
   Genes: WP_007686167.1 or WP_021246275.1

158. Lysophospholipase L1 (2-acylglycerophosphoglycerol, n-C18:0) (periplasm)
   1-Acyl-sn-glycero-3-phosphoglycerol (n-C18:0) + H2O => Glycerophosphoglycerol + H+ + Octadecanoate (n-C18:0)  (periplasm)
   Genes: WP_066518760.1

159. Cardiolipin synthase (periplasmic, n-C18:1)
   2 Phosphatidylglycerol (dioctadec-11-enoyl, n-C18:1) <=> Cardiolipin (tetraoctadec-11-enoyl, n-C18:1) + Glycerol  (periplasm)
   Genes: WP_021246271.1 or WP_066516640.1 or WP_066518058.1 or WP_082731044.1

160. Cardiolipin hydrolase (periplasm, n-C18:1)
   Cardiolipin (tetraoctadec-11-enoyl, n-C18:1) + H2O => H+ + 1,2-dioctadec-11-enoyl-sn-glycerol 3-phosphate + Phosphatidylglycerol (dioctadec-11-enoyl, n-C18:1)  (periplasm)

161. Phospholipase A1 (phosphatidate, n-C18:1) (periplasm)
   H2O + 1,2-dioctadec-11-enoyl-sn-glycerol 3-phosphate => 2-octadec-11-enoyl-sn-glycerol 3-phosphate + Octadecenoate (n-C18:1)  (periplasm)
   Genes: WP_007686167.1 or WP_021246275.1

162. Phospholipase A2 (phosphatidate, n-C18:1) (periplasm)
   H2O + 1,2-dioctadec-11-enoyl-sn-glycerol 3-phosphate => 1-octadec-11-enoyl-sn-glycerol 3-phosphate + H+ + Octadecenoate (n-C18:1)  (periplasm)
   Genes: WP_007686167.1 or WP_021246275.1

163. Lysophospholipase L1 (2-acylglycerophosphotidate, n-C18:1) (periplasm)
   1-octadec-11-enoyl-sn-glycerol 3-phosphate + H2O => Glycerol 3-phosphate + H+ + Octadecenoate (n-C18:1)  (periplasm)
   Genes: WP_066518760.1

164. Phospholipase A1 (phosphatidylglycerol, n-C18:1) (periplasm)
   H2O + Phosphatidylglycerol (dioctadec-11-enoyl, n-C18:1) => 2-Acyl-sn-glycero-3-phosphoglycerol (n-C18:1) + H+ + Octadecenoate (n-C18:1)  (periplasm)
   Genes: WP_007686167.1 or WP_021246275.1

165. Phospholipase A2 (phosphatidylglycerol, n-C18:1) (periplasm)
   H2O + Phosphatidylglycerol (dioctadec-11-enoyl, n-C18:1) => 1-Acyl-sn-glycero-3-phosphoglycerol (n-C18:1) + H+ + Octadecenoate (n-C18:1)  (periplasm)
   Genes: WP_007686167.1 or WP_021246275.1

166. Lysophospholipase L1 (2-acylglycerophosphoglycerol, n-C18:1) (periplasm)
   1-Acyl-sn-glycero-3-phosphoglycerol (n-C18:1) + H2O => Glycerophosphoglycerol + H+ + Octadecenoate (n-C18:1)  (periplasm)
   Genes: WP_066518760.1

167. Phosphatidylglycerol phosphate phosphatase (periplasm, n-C14:0)
   H2O + Phosphatidylglycerophosphate (ditetradecanoyl, n-C14:0) => Phosphatidylglycerol (ditetradecanoyl, n-C14:0) + Phosphate  (periplasm)

168. Phosphatidylglycerol phosphate phosphatase (periplasm, n-C14:1)
   H2O + Phosphatidylglycerophosphate (ditetradec-7-enoyl, n-C14:1) => Phosphatidylglycerol (ditetradec-7-enoyl, n-C14:1) + Phosphate  (periplasm)

169. Phosphatidylglycerol phosphate phosphatase (periplasm, n-C16:0), EC 3.1.3.27
   H2O + Phosphatidylglycerophosphate (dihexadecanoyl, n-C16:0) => Phosphatidylglycerol (dihexadecanoyl, n-C16:0) + Phosphate  (periplasm)

170. Phosphatidylglycerol phosphate phosphatase (periplasm, n-C16:1), EC 3.1.3.27
   H2O + Phosphatidylglycerophosphate (dihexadec-9-enoyl, n-C16:1) => Phosphatidylglycerol (dihexadec-9-enoyl, n-C16:1) + Phosphate  (periplasm)

171. Phosphatidylglycerol phosphate phosphatase (periplasm, n-C18:0), EC 3.1.3.27
   H2O + Phosphatidylglycerophosphate (dioctadecanoyl, n-C18:0) => Phosphatidylglycerol (dioctadecanoyl, n-C18:0) + Phosphate  (periplasm)

172. Phosphatidylglycerol phosphate phosphatase (periplasm, n-C18:1), EC 3.1.3.27
   H2O + Phosphatidylglycerophosphate (dioctadec-11-enoyl, n-C18:1) => Phosphatidylglycerol (dioctadec-11-enoyl, n-C18:1) + Phosphate  (periplasm)

173. Phospholipase A1 (phosphatidylethanolamine, n-C12:0) (periplasm)
   H2O + Phosphatidylethanolamine (didodecanoyl, n-C12:0) => 2-Acyl-sn-glycero-3-phosphoethanolamine (n-C12:0) + Dodecanoate (n-C12:0) + H+  (periplasm)
   Genes: WP_007686167.1 or WP_021246275.1

174. Phospholipase A1 (phosphatidylethanolamine, n-C14:0) (periplasm)
   H2O + Phosphatidylethanolamine (ditetradecanoyl, n-C14:0) => 2-Acyl-sn-glycero-3-phosphoethanolamine (n-C14:0) + H+ + Tetradecanoate (n-C14:0)  (periplasm)
   Genes: WP_007686167.1 or WP_021246275.1

175. Phospholipase A1 (phosphatidylethanolamine, n-C14:1) (periplasm)
   H2O + Phosphatidylethanolamine (ditetradec-7-enoyl, n-C14:1) => 2-Acyl-sn-glycero-3-phosphoethanolamine (n-C14:1) + H+ + Tetradecenoate (n-C14:1)  (periplasm)
   Genes: WP_007686167.1 or WP_021246275.1

176. Phospholipase A1 (phosphatidylethanolamine, n-C16:0) (periplasm), EC 3.1.1.32
   H2O + Phosphatidylethanolamine (dihexadecanoyl, n-C16:0) => 2-Acyl-sn-glycero-3-phosphoethanolamine (n-C16:0) + H+ + Hexadecanoate (n-C16:0)  (periplasm)
   Genes: WP_007686167.1 or WP_021246275.1

177. Phospholipase A1 (phosphatidylethanolamine, n-C16:1) (periplasm)
   H2O + Phosphatidylethanolamine (dihexadec-9enoyl, n-C16:1) => 2-Acyl-sn-glycero-3-phosphoethanolamine (n-C16:1) + H+ + Hexadecenoate (n-C16:1)  (periplasm)
   Genes: WP_007686167.1 or WP_021246275.1

178. Phospholipase A1 (phosphatidylethanolamine, n-C18:0) (periplasm), EC 3.1.1.32
   H2O + Phosphatidylethanolamine (dioctadecanoyl, n-C18:0) => 2-Acyl-sn-glycero-3-phosphoethanolamine (n-C18:0) + H+ + Octadecanoate (n-C18:0)  (periplasm)
   Genes: WP_007686167.1 or WP_021246275.1

179. Phospholipase A1 (phosphatidylethanolamine, n-C18:1) (periplasm)
   H2O + Phosphatidylethanolamine (dioctadec-11-enoyl, n-C18:1) => 2-Acyl-sn-glycero-3-phosphoethanolamine (n-C18:1) + H+ + Octadecenoate (n-C18:1)  (periplasm)
   Genes: WP_007686167.1 or WP_021246275.1

180. Phospholipase A2 (phosphatidylethanolamine, n-C12:0) (periplasm)
   H2O + Phosphatidylethanolamine (didodecanoyl, n-C12:0) => 1-Acyl-sn-glycero-3-phosphoethanolamine (n-C12:0) + Dodecanoate (n-C12:0) + H+  (periplasm)
   Genes: WP_007686167.1 or WP_021246275.1

181. Lysophospholipase L1 (2-acylglycerophosphoethanolamine, n-C12:0) (periplasm)
   1-Acyl-sn-glycero-3-phosphoethanolamine (n-C12:0) + H2O => Dodecanoate (n-C12:0) + Sn-Glycero-3-phosphoethanolamine + H+  (periplasm)
   Genes: WP_066518760.1

182. Phospholipase A2 (phosphatidylethanolamine, n-C14:0) (periplasm)
   H2O + Phosphatidylethanolamine (ditetradecanoyl, n-C14:0) => 1-Acyl-sn-glycero-3-phosphoethanolamine (n-C14:0) + H+ + Tetradecanoate (n-C14:0)  (periplasm)
   Genes: WP_007686167.1 or WP_021246275.1

183. Lysophospholipase L1 (2-acylglycerophosphoethanolamine, n-C14:0) (periplasm)
   1-Acyl-sn-glycero-3-phosphoethanolamine (n-C14:0) + H2O => Sn-Glycero-3-phosphoethanolamine + H+ + Tetradecanoate (n-C14:0)  (periplasm)
   Genes: WP_066518760.1

184. Phospholipase A2 (phosphatidylethanolamine, n-C14:1) (periplasm)
   H2O + Phosphatidylethanolamine (ditetradec-7-enoyl, n-C14:1) => 1-Acyl-sn-glycero-3-phosphoethanolamine (n-C14:1) + H+ + Tetradecenoate (n-C14:1)  (periplasm)
   Genes: WP_007686167.1 or WP_021246275.1

185. Lysophospholipase L1 (2-acylglycerophosphoethanolamine, n-C14:1) (periplasm)
   1-Acyl-sn-glycero-3-phosphoethanolamine (n-C14:1) + H2O => Sn-Glycero-3-phosphoethanolamine + H+ + Tetradecenoate (n-C14:1)  (periplasm)
   Genes: WP_066518760.1

186. Phospholipase A2 (phosphatidylethanolamine, n-C16:0) (periplasm)
   H2O + Phosphatidylethanolamine (dihexadecanoyl, n-C16:0) => 1-Acyl-sn-glycero-3-phosphoethanolamine (n-C16:0) + H+ + Hexadecanoate (n-C16:0)  (periplasm)
   Genes: WP_007686167.1 or WP_021246275.1

187. Lysophospholipase L1 (2-acylglycerophosphoethanolamine, n-C16:0) (periplasm)
   1-Acyl-sn-glycero-3-phosphoethanolamine (n-C16:0) + H2O => Sn-Glycero-3-phosphoethanolamine + H+ + Hexadecanoate (n-C16:0)  (periplasm)
   Genes: WP_066518760.1

188. Phospholipase A2 (phosphatidylethanolamine, n-C16:1) (periplasm)
   H2O + Phosphatidylethanolamine (dihexadec-9enoyl, n-C16:1) => 1-Acyl-sn-glycero-3-phosphoethanolamine (n-C16:1) + H+ + Hexadecenoate (n-C16:1)  (periplasm)
   Genes: WP_007686167.1 or WP_021246275.1

189. Lysophospholipase L1 (2-acylglycerophosphoethanolamine, n-C16:1) (periplasm)
   1-Acyl-sn-glycero-3-phosphoethanolamine (n-C16:1) + H2O => Sn-Glycero-3-phosphoethanolamine + H+ + Hexadecenoate (n-C16:1)  (periplasm)
   Genes: WP_066518760.1

190. Phospholipase A2 (phosphatidylethanolamine, n-C18:0) (periplasm)
   H2O + Phosphatidylethanolamine (dioctadecanoyl, n-C18:0) => 1-Acyl-sn-glycero-3-phosphoethanolamine (n-C18:0) + H+ + Octadecanoate (n-C18:0)  (periplasm)
   Genes: WP_007686167.1 or WP_021246275.1

191. Lysophospholipase L1 (2-acylglycerophosphoethanolamine, n-C18:0) (periplasm)
   1-Acyl-sn-glycero-3-phosphoethanolamine (n-C18:0) + H2O => Sn-Glycero-3-phosphoethanolamine + H+ + Octadecanoate (n-C18:0)  (periplasm)
   Genes: WP_066518760.1

192. Phospholipase A2 (phosphatidylethanolamine, n-C18:1) (periplasm)
   H2O + Phosphatidylethanolamine (dioctadec-11-enoyl, n-C18:1) => 1-Acyl-sn-glycero-3-phosphoethanolamine (n-C18:1) + H+ + Octadecenoate (n-C18:1)  (periplasm)
   Genes: WP_007686167.1 or WP_021246275.1

193. Lysophospholipase L1 (2-acylglycerophosphoethanolamine, n-C18:1) (periplasm)
   1-Acyl-sn-glycero-3-phosphoethanolamine (n-C18:1) + H2O => Sn-Glycero-3-phosphoethanolamine + H+ + Octadecenoate (n-C18:1)  (periplasm)
   Genes: WP_066518760.1

Subsystem: Glycerophospholipid metabolism